Malonyl-CoA biosynthesis in Solilutibacter pythonis

Class: Lipid metabolism. Proteins placed by automatic annotation (unreviewed entries).

Sub-pathway: malonyl-CoA from acetyl-CoA
Step 1 of 1: biotin carboxylase (EC 6.3.4.14). Genes: accC (EBB59_07940, A0A3M2I300)
  N(6)-biotinyl-L-lysyl-[protein] + hydrogencarbonate + ATP = N(6)-carboxybiotinyl-L-lysyl-[protein] + ADP + phosphate + H(+) [RHEA:13501]
Step 1 of 1: acetyl-CoA carboxytransferase (EC 2.1.3.15). Genes: accA (EBB59_08385, A0A3M2HTZ3), accD (EBB59_00325, A0A3M2I441)
  N(6)-carboxybiotinyl-L-lysyl-[protein] + acetyl-CoA = N(6)-biotinyl-L-lysyl-[protein] + malonyl-CoA [RHEA:54728]
